Lactiplantibacillus plantarum J26
=================================

Carbohydrate-active enzymes of this genome, by CAZy family (locus or protein name [GenBank protein]).
Taxonomy ID: 1590
Lineage: cellular organisms; Bacteria; Bacillati; Bacillota; Bacilli; Lactobacillales; Lactobacillaceae; Lactiplantibacillus
Glycoside Hydrolases (GH) in 36 proteins; GlycosylTransferases (GT) in 38 proteins; Carbohydrate Esterases (CE) in 1 proteins; Auxiliary Activitys (AA) in 1 proteins; Carbohydrate-Binding Modules (CBM) in 11 proteins

GH1 (5): D9752_02320 [QBZ20534.1]; D9752_03680 [QBZ20761.1]; D9752_03685 [QBZ20762.1]; D9752_13700 [QBZ22566.1]; D9752_11905 [QBZ22242.1]
GH2 (1): D9752_00715 [QBZ20239.1]
GH13 (7): D9752_01785 [QBZ20439.1]; D9752_00110 [QBZ20131.1]; D9752_14695 [QBZ22746.1]; D9752_14800 [QBZ22766.1]; D9752_14710 [QBZ22749.1]; D9752_14770 [QBZ22760.1]; D9752_14430 (TreC) [QBZ22696.1]
GH25 (3): D9752_03520 [QBZ20735.1]; D9752_08040 [QBZ21546.1]; D9752_10870 [QBZ22052.1]
GH25+CBM50 (1): D9752_05260 [QBZ21051.1]
GH32 (1): D9752_14720 [QBZ22751.1]
GH36 (2): D9752_00705 [QBZ20238.1]; D9752_14730 [QBZ22753.1]
GH38 (1): D9752_01710 [QBZ20425.1]
GH65 (3): D9752_00125 [QBZ20134.1]; D9752_14760 [QBZ22758.1]; D9752_08205 [QBZ21575.1]
GH73 (2): D9752_04240 [QBZ20870.1]; D9752_10955 [QBZ22069.1]
GH78 (3): D9752_00770 [QBZ20250.1]; D9752_00760 [QBZ20248.1]; D9752_08595 [QBZ22885.1]
GH85+CBM32 (1): D9752_14755 [QBZ22757.1]
GH170 (1): D9752_03730 [QBZ20771.1]
GHnc (2): D9752_05230 [QBZ21045.1]; D9752_10620 [QBZ22006.1]
GT2 (13): D9752_03955 [QBZ20816.1]; D9752_06825 [QBZ21317.1]; D9752_06680 [QBZ21290.1]; D9752_06500 [QBZ21256.1]; D9752_03660 [QBZ20757.1]; D9752_15245 [QBZ22917.1]; D9752_07785 [QBZ21500.1]; D9752_15345 [QBZ22931.1]; D9752_10455 [QBZ21980.1]; D9752_16110 [QBZ23048.1]; D9752_08055 [QBZ21548.1]; D9752_09155 [QBZ21757.1]; D9752_09575 [QBZ21837.1]
GT4 (11): D9752_03400 [QBZ20715.1]; D9752_03395 [QBZ20714.1]; D9752_06670 [QBZ21288.1]; D9752_04815 [QBZ20977.1]; D9752_04195 [QBZ20862.1]; D9752_10210 [QBZ21935.1]; D9752_10000 [QBZ21911.1]; D9752_10030 [QBZ21916.1]; D9752_09995 [QBZ21910.1]; D9752_10215 [QBZ21936.1]; D9752_15720 [QBZ22987.1]
GT5 (1): D9752_00100 (GlgA) [QBZ20129.1]
GT26 (1): D9752_13180 [QBZ22476.1]
GT28 (1): D9752_06275 (MurG) [QBZ21215.1]
GT35 (1): D9752_00105 (GlgP) [QBZ20130.1]
GT51 (2): D9752_08105 [QBZ21557.1]; D9752_09640 [QBZ21850.1]
GT101 (1): D9752_15340 (fragment) [QBZ22930.1]
GT111 (3): D9752_15235 [QBZ22915.1]; D9752_15715 (fragment) [QBZ22989.1]; D9752_10420 [QBZ21974.1]
GT119 (2): D9752_06510 [QBZ21257.1]; D9752_05465 [QBZ21085.1]
GT127 (1): D9752_15240 [QBZ22916.1]
GTnc (1): D9752_15325 [QBZ22927.1]
CE9 (1): D9752_13190 (NagA) [QBZ22478.1]
AA10 (1): D9752_08335 [QBZ21601.1]
CBM34+GH13 (1): D9752_03775 [QBZ20780.1]
CBM50 (5): D9752_01005 [QBZ20292.1]; D9752_03385 [QBZ20712.1]; D9752_03390 [QBZ20713.1]; D9752_14255 [QBZ22663.1]; D9752_07545 [QBZ21455.1]
CBM50+CBM50 (1): D9752_06405 [QBZ21240.1]
CBM50+GHnc (2): D9752_02300 [QBZ20531.1]; D9752_14260 [QBZ22664.1]